CMP-3-deoxy-D-manno-octulosonate biosynthesis in Granulicella pectinivorans

Class: Nucleotide-sugar biosynthesis. Proteins placed by automatic annotation (unreviewed entries).

Sub-pathway: CMP-3-deoxy-D-manno-octulosonate from 3-deoxy-D-manno-octulosonate and CTP
Step 1 of 1: 3-deoxy-manno-octulosonate cytidylyltransferase (EC 2.7.7.38). Genes: kdsB (SAMN05421771_1569, A0A1I6LZX8)
  3-deoxy-alpha-D-manno-oct-2-ulosonate + CTP = CMP-3-deoxy-beta-D-manno-octulosonate + diphosphate [RHEA:23448]
